Sphingolipid metabolism in Orchesella cincta

Class: Lipid metabolism. Proteins placed by automatic annotation (unreviewed entries).

Member. Genes: Ocin01_00388 (A0A1D2NLX1)
  sphinganine + octadecanoyl-CoA = N-(octadecanoyl)-sphinganine + CoA + H(+) [RHEA:36547]
Member. Genes: Ocin01_05018 (A0A1D2N9A2)
  N-(9Z-octadecenoyl)-sphing-4-enine + UDP-alpha-D-xylose = beta-D-xylosyl-(1<->1')-N-(9Z-octadecenoyl)-sphing-4-enine + UDP + H(+) [RHEA:70247]
  UDP-alpha-D-xylose + an N-acylsphing-4-enine = a beta-D-xylosyl-(1<->1')-N-acylsphing-4-enine + UDP + H(+) [RHEA:70243]
Other members. Genes: Ocin01_20136 (A0A1D2M0Q5), Ocin01_19473 (A0A1D2M2L2), Ocin01_18491 (A0A1D2M5D0), Ocin01_18492 (A0A1D2M5K3), Ocin01_17834 (A0A1D2M794), Ocin01_16962 (A0A1D2M9Q9), Ocin01_15833 (A0A1D2MCW6), Ocin01_04730 (A0A1D2N9P3)
